Organism: Citrifermentans bemidjiense Bem. Proteins placed by automatic annotation (unreviewed entries).

Member: 6-carboxytetrahydropterin synthase (EC 4.1.2.50). Genes: queD (Gbem_1317, B5EI72)
  7,8-dihydroneopterin 3'-triphosphate + H2O = 6-carboxy-5,6,7,8-tetrahydropterin + triphosphate + acetaldehyde + 2 H(+) [RHEA:27966]
Member: 7-carboxy-7-deazaguanine synthase (EC 4.3.99.3). Genes: queE (Gbem_1318, B5EI73)
  6-carboxy-5,6,7,8-tetrahydropterin + H(+) = 7-carboxy-7-carbaguanine + NH4(+) [RHEA:27974]

Pathway: 7-cyano-7-deazaguanine biosynthesis (purine metabolism) in Citrifermentans bemidjiense Bem.
